Organism: Oryza sativa Japonica Group
Source: MapMan bin assignment (MapMan store resource 541)

Genes assigned to this bin (1):
- LOC4342517 (DNA-directed RNA polymerases II, IV and V subunit 11)

MapMan bin: RNA biosynthesis > DNA-dependent RNA polymerase complexes > RNA polymerase IV complex > subunit NRPD11
Identifier: 15.1.4.8
Parent bin: RNA biosynthesis > DNA-dependent RNA polymerase complexes > RNA polymerase IV complex
